EMBL GEMs Elstera litoralis Dia 1: Nucleotide Metabolism
Organism: Elstera litoralis Dia 1
5 reactions and 4 genes.
The model file names no subsystems; reactions are grouped by the subsystem or pathway that their identifiers have in BiGG, VMH, KEGG or MetaCyc, so a group may be only a fragment of its pathway.

1. Adenylate kinase (Inorganic triphosphate), EC 2.7.4.3
   AMP + Inorganic triphosphate <=> ADP + Diphosphate  (cytosol)
   Genes: WP_045776901.1

2. CTP synthase  NH3, EC 6.3.4.2
   ATP + Ammonium + UTP => ADP + CTP + 2 H+ + Phosphate  (cytosol)
   Genes: WP_045775699.1

3. 5-Methylcytosine aminohydrolase, EC 3.5.4.1
   H+ + H2O + 5-Methylcytosine <=> Ammonium + Thymine  (cytosol)
   Genes: WP_045776073.1

4. Nicotinamide adenine dinucleotide phosphate cyclase
   NADP+ => NMN + 3',5'-cyclic adenosine monophosphate-2'-phosphate  (cytosol)
   Genes: WP_052711346.1

5. 3',5'-cyclic adenylate-2'-phosphate 2'-phosphatase
   H2O + 3',5'-cyclic adenosine monophosphate-2'-phosphate => CAMP + H+ + Phosphate  (cytosol)